Organism: Actinoplanes campanulatus. Proteins placed by automatic annotation (unreviewed entries).

Sub-pathway: UDP from UMP (UMPK route)
Step 1 of 1: UMP kinase (EC 2.7.4.22). Genes: pyrH (FHR83_000727, A0A7W5ABA8)
  UMP + ATP = UDP + ADP [RHEA:24400]

Sub-pathway: CTP from UDP
Step 2 of 2: CTP synthase (glutamine hydrolyzing) (EC 6.3.4.2). Genes: FHR83_001142 (A0A7W5ABZ3)
  UTP + L-glutamine + ATP + H2O = CTP + L-glutamate + ADP + phosphate + 2 H(+) [RHEA:26426]
Step 2 of 2: CTP synthase (glutamine hydrolyzing) (EC 6.3.4.2). Genes: pyrG (FHR83_003895, A0A7W5AHK4)
  UTP + L-glutamine + ATP + H2O = CTP + L-glutamate + ADP + phosphate + 2 H(+) [RHEA:26426]
  UTP + NH4(+) + ATP = CTP + ADP + phosphate + 2 H(+) [RHEA:16597]
  L-glutamine + H2O = L-glutamate + NH4(+) [RHEA:15889]

Pathway: CTP biosynthesis via de novo pathway (pyrimidine metabolism) in Actinoplanes campanulatus.
